Amplification and expansion of oncogenic pathways as metastatic traits
Organism: Danio rerio. WikiPathways WP3678.
This pathway was inferred from Homo sapiens pathway WP3678.gpml (WP3678_r140880) with a 94.0% conversion rate.
Classified as: cancer pathway; cancer; disease pathway; von Hippel-Lindau disease

This pathway is based on Figure 4 of "Origins of metastatic traits."(See Bibliography).The majority of cancer cells released from tumors die off, so cancer biologists are trying to figure out exactly what gives certain cells the ability to colonize other distant organs. Specific genes and mediators of metastasis have been identified, but it remains mostly unknown how cancer cells acquire these traits.
Metastatic traits acquired by a quantitative gain in pathway output: These pathways demonstrate metastatic traits acquired by a quantitative gain in pathway output. The PI3K-Akt signaling pathway, which is augmented by VCAM-1 and SRC, leads to increased cell survival, a significant metastatic trait. Similarly, TCF augments the output of the NOTCH and, along with periostin, Wnt signaling pathways. As the signaling of these pathways increases, the metastatic and oncogenic potential of the cell also increase.
Metastatic traits acquired by a qualitative expansion of pathway output: This pathway demonstrates metastatic traits acquired by a qualitative expansion of pathway output. Loss of the von Hippel-Lindau tumor suppressor (VHL) in renal cell carcinoma leads to increased activation of hypoxia-inducible transcription factors (HIFs). Histone H3K27 and CYTIP give the VHL-HIF pathway access to new target genes. Each of these new target genes, in this case CXCR4, VEGFA, and CYTIP, lead to an increase in a metastatic trait. Here, the level of metastatic fitness is not linearly proportional to pathway activity; rather, the pathway activates an additional set of factors that affect metastatic fitness.

Proteins on this pathway have targeted assays available via the CPTAC Assay Portal.

Interactions (the order is not curated; it follows the arrows of the diagram):
1. Receptor tyrosine kinase -> pik3cg (promoted by vcam1b)
2. pik3cg -> Cell survival (dashed line)
3. vhl -| epas1a
4. epas1a -> Histone H3K27 demethylation; DNA demethylation
5. Histone H3K27 demethylation; DNA demethylation -> cxcr4a
6. Histone H3K27 demethylation; DNA demethylation -> vegfaa
7. Histone H3K27 demethylation; DNA demethylation -> cytip
8. cxcr4a -> Chemotaxis
9. vegfaa -> Tumorigenesis
10. cytip -> Survival
11. GPCR -> pik3cg (promoted by src)
12. JAGGED -> notch1b
13. notch1b -> Stemness
14. postnb -> wnt2
15. wnt2 -> TCFs (tcf7, tcf7l1b, tcf7l2, lef1)
16. TCFs (tcf7, tcf7l1b, tcf7l2, lef1) -> Stemness
17. TNC (tnca) -> notch1b
18. TNC (tnca) -> TCFs (tcf7, tcf7l1b, tcf7l2, lef1)

Genes and proteins (16): vcam1b, src, postnb, vhl, vegfaa, cytip, pik3cg, tcf7, tnca, notch1b, cxcr4a, wnt2, epas1a, tcf7l1b, tcf7l2, lef1

Diagram labels: Metastatic traits acquired by a qualitative expansion of pathway output; Metastatic traits acquired by a quantitative gain in pathway output
References:
- Vanharanta S et al. (2013) Origins of metastatic traits. Cancer Cell. PMID 24135279